Glycerophospholipid metabolism in Streptococcus mutans ERR2221288
Subsystem of AGORA2 Streptococcus mutans ERR2221288, a genome-scale metabolic model of Streptococcus mutans ERR2221288, version 2.01. It holds 116 reactions and 17 genes.

1. 14-methyl-hexa-decanoyl-ACP[acyl-carrier-protein] transferase (AIHPDCOATA), EC 2.3.1.180
   14-methyl-hexa-decanoyl-ACP + CoA <=> acyl carrier protein + fa12coa,Anteiso-C17:0 CoA Anteisoheptadecanoyl-CoA  (cytosol)
   Genes: ERR2221288.contigs.RAST.CDS.345 or ERR2221288.contigs.RAST.CDS.337 or ERR2221288.contigs.RAST.CDS.356

2. 2-methylbutanoyl-CoA[acyl-carrier-protein] transferase (2MBCOATA), EC 2.3.1.180
   2-methylbutanoyl-CoA(4-) + acyl carrier protein <=> 2-methylbutanoyl-ACP,2-methylbutyryl-ACP + CoA  (cytosol)
   Genes: ERR2221288.contigs.RAST.CDS.356 or ERR2221288.contigs.RAST.CDS.337 or ERR2221288.contigs.RAST.CDS.345

3. 12-methyl-tetra-decanoyl-ACP[acyl-carrier-protein] transferase (AIPDCOATA), EC 2.3.1.180
   12-methyl-tetra-decanoyl-ACP + CoA <=> acyl carrier protein + fa4coa,Anteiso-C15:0 CoA Anteisopentadecanoyl-CoA  (cytosol)
   Genes: ERR2221288.contigs.RAST.CDS.356 or ERR2221288.contigs.RAST.CDS.337 or ERR2221288.contigs.RAST.CDS.345

4. 2-methylpropionyl-CoA[acyl-carrier-protein] transferase (IBCOATA), EC 2.3.1.180
   acyl carrier protein + isobutyryl-CoA(4-) <=> 2-methylpropionyl-ACP,isobutyryl-ACP + CoA  (cytosol)
   Genes: ERR2221288.contigs.RAST.CDS.345 or ERR2221288.contigs.RAST.CDS.337 or ERR2221288.contigs.RAST.CDS.356

5. 14-methyl-pentadecanoyl-ACP[acyl-carrier-protein] transferase (IHDCOATA), EC 2.3.1.180
   14-methyl-pentadecanoyl-ACP + CoA <=> acyl carrier protein + fa6coa,Iso-C16:0 CoA Isohexadecanoyl-CoA  (cytosol)
   Genes: ERR2221288.contigs.RAST.CDS.345 or ERR2221288.contigs.RAST.CDS.337 or ERR2221288.contigs.RAST.CDS.356

6. 15-methyl-hexa-decanoyl-ACP[acyl-carrier-protein] transferase (IHPDCOATA), EC 2.3.1.180
   15-methyl-hexa-decanoyl-ACP + CoA <=> acyl carrier protein + fa11coa, Iso-C17:0 CoA Isoheptadecanoyl-CoA  (cytosol)
   Genes: ERR2221288.contigs.RAST.CDS.345 or ERR2221288.contigs.RAST.CDS.337 or ERR2221288.contigs.RAST.CDS.356

7. 13-methyl-tetra-decanoyl-ACP[acyl-carrier-protein] transferase (IPDCOATA), EC 2.3.1.180
   13-methyl-tetra-decanoyl-ACP + CoA <=> acyl carrier protein + fa3coa,Iso-C15:0 CoA Isopentadecanoyl-CoA  (cytosol)
   Genes: ERR2221288.contigs.RAST.CDS.356 or ERR2221288.contigs.RAST.CDS.337 or ERR2221288.contigs.RAST.CDS.345

8. 12-methyl-tridecanoyl-ACP[acyl-carrier-protein] transferase (ITDCOATA), EC 2.3.1.180
   12-methyl-tridecanoyl-ACP + CoA <=> acyl carrier protein + fa1coa,Iso-C14:0 CoA Isotetradecanoyl-CoA  (cytosol)
   Genes: ERR2221288.contigs.RAST.CDS.337 or ERR2221288.contigs.RAST.CDS.345 or ERR2221288.contigs.RAST.CDS.356

9. 3-methylbutanoyl-CoA[acyl-carrier-protein] transferase (IVCOATA), EC 2.3.1.180
   acyl carrier protein + Isovaleryl-CoA <=> 3-methylbutanoyl-ACP,isovaleryl-ACP + CoA  (cytosol)
   Genes: ERR2221288.contigs.RAST.CDS.337 or ERR2221288.contigs.RAST.CDS.345 or ERR2221288.contigs.RAST.CDS.356

10. hexadecanoyl-ACP[acyl-carrier-protein] transferase (PMTCOATA), EC 2.3.1.180
   CoA + Palmitoyl-ACP (n-C16:0ACP) <=> acyl carrier protein + Palmitoyl-CoA (n-C16:0CoA)  (cytosol)
   Genes: ERR2221288.contigs.RAST.CDS.356 or ERR2221288.contigs.RAST.CDS.337 or ERR2221288.contigs.RAST.CDS.345

11. stearyl-ACP[acyl-carrier-protein] transferase (STCOATA), EC 2.3.1.180
   CoA + Octadecanoyl-ACP (n-C18:0ACP) <=> acyl carrier protein + Stearoyl-CoA (n-C18:0CoA)  (cytosol)
   Genes: ERR2221288.contigs.RAST.CDS.356 or ERR2221288.contigs.RAST.CDS.345 or ERR2221288.contigs.RAST.CDS.337

12. tetradecanoyl-ACP[acyl-carrier-protein] transferase (TDCOATA), EC 2.3.1.180
   CoA + Myristoyl-ACP (n-C14:0ACP) <=> acyl carrier protein + Tetradecanoyl-CoA (n-C14:0CoA)  (cytosol)
   Genes: ERR2221288.contigs.RAST.CDS.345 or ERR2221288.contigs.RAST.CDS.337 or ERR2221288.contigs.RAST.CDS.356

13. myristoyl-1-acylglycerol-3-phosphate O-acyltransferase (ACOAAGPAT140), EC 2.3.1.51
   1-tetradecanoyl-sn-glycerol 3-phosphate + Tetradecanoyl-CoA (n-C14:0CoA) => CoA + 1,2-ditetradecanoyl-sn-glycerol 3-phosphate  (cytosol)
   Genes: ERR2221288.contigs.RAST.CDS.1799

14. CDP-diacylglycerol synthetase (n-C14:0) (DASYN140), EC 2.7.7.41
   CTP + H+ + 1,2-ditetradecanoyl-sn-glycerol 3-phosphate => CDP-1,2-ditetradecanoylglycerol + Diphosphate  (cytosol)
   Genes: ERR2221288.contigs.RAST.CDS.72

15. Phosphatidylglycerol synthase (n-C14:0) (PGSA140), EC 2.7.8.5
   CDP-1,2-ditetradecanoylglycerol + Glycerol 3-phosphate => CMP + H+ + Phosphatidylglycerophosphate (ditetradecanoyl, n-C14:0)  (cytosol)
   Genes: ERR2221288.contigs.RAST.CDS.922

16. phosphatidylglycerol phosphate phosphatase (n-C14:0) (PGPP140), EC 3.1.3.27
   H2O + Phosphatidylglycerophosphate (ditetradecanoyl, n-C14:0) => Phosphatidylglycerol (ditetradecanoyl, n-C14:0) + phosphate  (cytosol)
   Genes: ERR2221288.contigs.RAST.CDS.765

17. myristoyl-cardiolipin synthase (CLPNS140), EC 2.7.8.-
   2 Phosphatidylglycerol (ditetradecanoyl, n-C14:0) <=> cardiolipin (tetratetradecanoyl, n-C14:0) + Glycerol  (cytosol)
   Genes: ERR2221288.contigs.RAST.CDS.684

18. palmitoyl-cardiolipin synthase (CLPNS160), EC 2.7.8.-
   2 Phosphatidylglycerol (dihexadecanoyl, n-C16:0) <=> cardiolipin (tetrahexadecanoyl, n-C16:0) + Glycerol  (cytosol)
   Genes: ERR2221288.contigs.RAST.CDS.684

19. stearoyl-cardiolipin synthase (CLPNS180), EC 2.7.8.-
   2 Phosphatidylglycerol (dioctadecanoyl, n-C18:0) <=> cardiolipin (tetraoctadecanoyl, n-C18:0) + Glycerol  (cytosol)
   Genes: ERR2221288.contigs.RAST.CDS.684

20. anteisopentadecanoyl-cardiolipin synthase (CLPNSAI15), EC 2.7.8.-
   2 Phosphatidylglycerol (12-methyl-tetradecanoyl, anteiso-C15) <=> cardiolipin (12-methyl-tetradecanoyl, anteiso-C15) + Glycerol  (cytosol)
   Genes: ERR2221288.contigs.RAST.CDS.684

21. anteisoheptadecanoyl-cardiolipin synthase (CLPNSAI17), EC 2.7.8.-
   2 Phosphatidylglycerol (14-methyl-hexadecanoyl, anteiso-C17) <=> cardiolipin (14-methyl-hexadecanoyl, anteiso-C17) + Glycerol  (cytosol)
   Genes: ERR2221288.contigs.RAST.CDS.684

22. isotetradecanoyl-cardiolipin synthase (CLPNSI14), EC 2.7.8.-
   2 Phosphatidylglycerol (12-methyltridecanoyl, iso-C14) <=> cardiolipin (12-methyl-tridecanoyl, iso-C14) + Glycerol  (cytosol)
   Genes: ERR2221288.contigs.RAST.CDS.684

23. isopentadecanoyl-cardiolipin synthase (CLPNSI15), EC 2.7.8.-
   2 Phosphatidylglycerol (13-methyltetradecanoyl, iso-C15) <=> cardiolipin (13-methyl-tetradecanoyl, iso-C15) + Glycerol  (cytosol)
   Genes: ERR2221288.contigs.RAST.CDS.684

24. isohexadecanoyl-cardiolipin synthase (CLPNSI16), EC 2.7.8.-
   2 Phosphatidylglycerol (14-methylpentadecanoyl, iso-C16) <=> cardiolipin (14-methyl-pentadecanoyl, iso-C16) + Glycerol  (cytosol)
   Genes: ERR2221288.contigs.RAST.CDS.684

25. isoheptadecanoyl-cardiolipin synthase (CLPNSI17), EC 2.7.8.-
   2 Phosphatidylglycerol (15-methyl-hexadecanoyl, iso-C17) <=> cardiolipin (15-methyl-hexadecanoyl, iso-C17) + Glycerol  (cytosol)
   Genes: ERR2221288.contigs.RAST.CDS.684

26. Glycerol dehydrogenase (GLYCDx), EC 1.1.1.6
   Glycerol + NAD+ => glycerone + H+ + NADH  (cytosol)
   Genes: ERR2221288.contigs.RAST.CDS.1682 or ERR2221288.contigs.RAST.CDS.315

27. stearoyl-1-acylglycerol-3-phosphate O-acyltransferase (ACOAAGPAT180), EC 2.3.1.51
   1-octadecanoyl-sn-glycerol 3-phosphate + Stearoyl-CoA (n-C18:0CoA) => CoA + 1,2-dioctadecanoyl-sn-glycerol 3-phosphate  (cytosol)
   Genes: ERR2221288.contigs.RAST.CDS.1799

28. CDP-diacylglycerol synthetase (n-C18:0) (DASYN180), EC 2.7.7.41
   CTP + H+ + 1,2-dioctadecanoyl-sn-glycerol 3-phosphate => CDP-1,2-dioctadecanoylglycerol + Diphosphate  (cytosol)
   Genes: ERR2221288.contigs.RAST.CDS.72

29. Phosphatidylglycerol synthase (n-C18:0) (PGSA180), EC 2.7.8.5
   CDP-1,2-dioctadecanoylglycerol + Glycerol 3-phosphate => CMP + H+ + Phosphatidylglycerophosphate (dioctadecanoyl, n-C18:0)  (cytosol)
   Genes: ERR2221288.contigs.RAST.CDS.922

30. phosphatidylglycerol phosphate phosphatase (n-C18:0) (PGPP180), EC 3.1.3.27
   H2O + Phosphatidylglycerophosphate (dioctadecanoyl, n-C18:0) => Phosphatidylglycerol (dioctadecanoyl, n-C18:0) + phosphate  (cytosol)
   Genes: ERR2221288.contigs.RAST.CDS.765

31. Phosphatidylserine syntase (n-C18:0) (PSSA180), EC 2.7.8.8
   CDP-1,2-dioctadecanoylglycerol + L-serine => CMP + H+ + phosphatidylserine (dioctadecanoyl, n-C18:0)  (cytosol)

32. Phosphatidylserine decarboxylase (n-C18:0) (PSD180), EC 4.1.1.65
   H+ + phosphatidylserine (dioctadecanoyl, n-C18:0) => CO2 + phosphatidylethanolamine (dioctadecanoyl, n-C18:0)  (cytosol)

33. palmitoyl-1-acylglycerol-3-phosphate O-acyltransferase (ACOAAGPAT160), EC 2.3.1.51
   1-hexadecanoyl-sn-glycerol 3-phosphate + Palmitoyl-CoA (n-C16:0CoA) => CoA + 1,2-dihexadecanoyl-sn-glycerol 3-phosphate  (cytosol)
   Genes: ERR2221288.contigs.RAST.CDS.1799

34. CDP-diacylglycerol synthetase (n-C16:0) (DASYN160), EC 2.7.7.41
   CTP + H+ + 1,2-dihexadecanoyl-sn-glycerol 3-phosphate => CDP-1,2-dihexadecanoylglycerol + Diphosphate  (cytosol)
   Genes: ERR2221288.contigs.RAST.CDS.72

35. Phosphatidylglycerol synthase (n-C16:0) (PGSA160), EC 2.7.8.5
   CDP-1,2-dihexadecanoylglycerol + Glycerol 3-phosphate => CMP + H+ + Phosphatidylglycerophosphate (dihexadecanoyl, n-C16:0)  (cytosol)
   Genes: ERR2221288.contigs.RAST.CDS.922

36. phosphatidylglycerol phosphate phosphatase (n-C16:0) (PGPP160), EC 3.1.3.27
   H2O + Phosphatidylglycerophosphate (dihexadecanoyl, n-C16:0) => Phosphatidylglycerol (dihexadecanoyl, n-C16:0) + phosphate  (cytosol)
   Genes: ERR2221288.contigs.RAST.CDS.765

37. isotetradecanoyl-1-acylglycerol-3-phosphate O-acyltransferase (ACOAAGPATI14), EC 2.3.1.51
   1-isotetradecanoyl-sn-glycerol 3-phosphate (12-methyl-tridecanoyl, iso-C14) + fa1coa,Iso-C14:0 CoA Isotetradecanoyl-CoA => CoA + H+ + 1,2-diisotetradecanoyl-sn-glycerol 3-phosphate (12-methyl-tridecanoyl, iso-C14)  (cytosol)
   Genes: ERR2221288.contigs.RAST.CDS.1799

38. isotetradecanoyl-phosphatidate cytidylyltransferase (DASYNI14), EC 2.7.7.41
   CTP + H+ + 1,2-diisotetradecanoyl-sn-glycerol 3-phosphate (12-methyl-tridecanoyl, iso-C14) => CDP-1,2-diisotetradecanoylglycerol (12-methyl-tridecanoyl, iso-C14) + Diphosphate  (cytosol)
   Genes: ERR2221288.contigs.RAST.CDS.72

39. isotetradecanoyl-CDPdiacylglycerolsn-glycerol-3-phosphate 3-phosphatidyltransferase (PGSAI14), EC 2.7.8.5
   CDP-1,2-diisotetradecanoylglycerol (12-methyl-tridecanoyl, iso-C14) + Glycerol 3-phosphate => CMP + H+ + Phosphatidylglycerophosphate (12-methyltridecanoyl, iso-C14)  (cytosol)
   Genes: ERR2221288.contigs.RAST.CDS.922

40. isotetradecanoyl-Phosphatidylglycerophosphate phosphohydrolase (PGPPI14), EC 3.1.3.27
   H2O + Phosphatidylglycerophosphate (12-methyltridecanoyl, iso-C14) => Phosphatidylglycerol (12-methyltridecanoyl, iso-C14) + phosphate  (cytosol)
   Genes: ERR2221288.contigs.RAST.CDS.765

41. isotetradecanoyl-glycerol-3-phosphate O-acyltransferase (G3PATI14), EC 2.3.1.15
   Glycerol 3-phosphate + H+ + fa1coa,Iso-C14:0 CoA Isotetradecanoyl-CoA => 1-isotetradecanoyl-sn-glycerol 3-phosphate (12-methyl-tridecanoyl, iso-C14) + CoA  (cytosol)
   Genes: ERR2221288.contigs.RAST.CDS.661 and ERR2221288.contigs.RAST.CDS.1170

42. isopentadecanoyl-1-acylglycerol-3-phosphate O-acyltransferase (ACOAAGPATI15), EC 2.3.1.51
   1-isopentadecanoyl-sn-glycerol 3-phosphate (13-methyl-tetradecanoyl, iso-C15) + fa3coa,Iso-C15:0 CoA Isopentadecanoyl-CoA => CoA + H+ + 1,2-diisopentadecanoyl-sn-glycerol 3-phosphate (13-methyl-tetradecanoyl, iso-C15)  (cytosol)
   Genes: ERR2221288.contigs.RAST.CDS.1799

43. isopentadecanoyl-phosphatidate cytidylyltransferase (DASYNI15), EC 2.7.7.41
   CTP + H+ + 1,2-diisopentadecanoyl-sn-glycerol 3-phosphate (13-methyl-tetradecanoyl, iso-C15) => CDP-1,2-diisopentadecanoylglycerol (13-methyl-tetradecanoyl, iso-C15) + Diphosphate  (cytosol)
   Genes: ERR2221288.contigs.RAST.CDS.72

44. isopentadecanoyl-CDPdiacylglycerolsn-glycerol-3-phosphate 3-phosphatidyltransferase (PGSAI15), EC 2.7.8.5
   CDP-1,2-diisopentadecanoylglycerol (13-methyl-tetradecanoyl, iso-C15) + Glycerol 3-phosphate => CMP + H+ + Phosphatidylglycerophosphate (13-methyltetradecanoyl, iso-C15)  (cytosol)
   Genes: ERR2221288.contigs.RAST.CDS.922

45. isopentadecanoyl-Phosphatidylglycerophosphate phosphohydrolase (PGPPI15), EC 3.1.3.27
   H2O + Phosphatidylglycerophosphate (13-methyltetradecanoyl, iso-C15) => Phosphatidylglycerol (13-methyltetradecanoyl, iso-C15) + phosphate  (cytosol)
   Genes: ERR2221288.contigs.RAST.CDS.765

46. isopentadecanoyl-glycerol-3-phosphate O-acyltransferase (G3PATI15), EC 2.3.1.15
   Glycerol 3-phosphate + H+ + fa3coa,Iso-C15:0 CoA Isopentadecanoyl-CoA => 1-isopentadecanoyl-sn-glycerol 3-phosphate (13-methyl-tetradecanoyl, iso-C15) + CoA  (cytosol)
   Genes: ERR2221288.contigs.RAST.CDS.661 and ERR2221288.contigs.RAST.CDS.1170

47. isoheptadecanoyl-1-acylglycerol-3-phosphate O-acyltransferase (ACOAAGPATI17), EC 2.3.1.51
   1-isoheptadecanoyl-sn-glycerol 3-phosphate (15-methyl-hexadecanoyl, iso-C17) + fa11coa, Iso-C17:0 CoA Isoheptadecanoyl-CoA => CoA + 1,2-diisoheptadecanoyl-sn-glycerol 3-phosphate (15-methyl-hexadecanoyl, iso-C17)  (cytosol)
   Genes: ERR2221288.contigs.RAST.CDS.1799

48. isoheptadecanoyl-phosphatidate cytidylyltransferase (DASYNI17), EC 2.7.7.41
   CTP + H+ + 1,2-diisoheptadecanoyl-sn-glycerol 3-phosphate (15-methyl-hexadecanoyl, iso-C17) => CDP-1,2-diisoheptadecanoylglycerol (15-methyl-hexadecanoyl, iso-C17) + Diphosphate  (cytosol)
   Genes: ERR2221288.contigs.RAST.CDS.72

49. isoheptadecanoyl-CDPdiacylglycerolsn-glycerol-3-phosphate 3-phosphatidyltransferase (PGSAI17), EC 2.7.8.5
   CDP-1,2-diisoheptadecanoylglycerol (15-methyl-hexadecanoyl, iso-C17) + Glycerol 3-phosphate => CMP + H+ + Phosphatidylglycerophosphate (15-methyl-hexadecanoyl, iso-C17)  (cytosol)
   Genes: ERR2221288.contigs.RAST.CDS.922

50. isoheptadecanoyl-Phosphatidylglycerophosphate phosphohydrolase (PGPPI17), EC 3.1.3.27
   H2O + Phosphatidylglycerophosphate (15-methyl-hexadecanoyl, iso-C17) => Phosphatidylglycerol (15-methyl-hexadecanoyl, iso-C17) + phosphate  (cytosol)
   Genes: ERR2221288.contigs.RAST.CDS.765

51. isoheptadecanoyl-CDPdiacylglycerol-serine O-phosphatidyltransferase (PSSAI17), EC 2.7.8.8
   CDP-1,2-diisoheptadecanoylglycerol (15-methyl-hexadecanoyl, iso-C17) + L-serine => CMP + H+ + Phosphatidylserine (15-methyl-hexadecanoyl, iso-C17)  (cytosol)

52. isoheptadecanoyl-phosphatidylserine decarboxylase (PSDI17), EC 4.1.1.65
   H+ + Phosphatidylserine (15-methyl-hexadecanoyl, iso-C17) => CO2 + Phosphatidylethanolamine (15-methyl-hexadecanoyl, iso-C17)  (cytosol)

53. isoheptadecanoyl-glycerol-3-phosphate O-acyltransferase (G3PATI17), EC 2.3.1.15
   Glycerol 3-phosphate + fa11coa, Iso-C17:0 CoA Isoheptadecanoyl-CoA => 1-isoheptadecanoyl-sn-glycerol 3-phosphate (15-methyl-hexadecanoyl, iso-C17) + CoA  (cytosol)
   Genes: ERR2221288.contigs.RAST.CDS.1170 and ERR2221288.contigs.RAST.CDS.661

54. isohexadecanoyl-1-acylglycerol-3-phosphate O-acyltransferase (ACOAAGPATI16), EC 2.3.1.51
   1-isohexadecanoyl-sn-glycerol 3-phosphate (14-methyl-pentadecanoyl, iso-C16) + fa6coa,Iso-C16:0 CoA Isohexadecanoyl-CoA => CoA + H+ + 1,2-diisohexadecanoyl-sn-glycerol 3-phosphate (14-methyl-pentadecanoyl, iso-C16)  (cytosol)
   Genes: ERR2221288.contigs.RAST.CDS.1799

55. isohexadecanoyl-phosphatidate cytidylyltransferase (DASYNI16), EC 2.7.7.41
   CTP + H+ + 1,2-diisohexadecanoyl-sn-glycerol 3-phosphate (14-methyl-pentadecanoyl, iso-C16) => CDP-1,2-diisohexadecanoylglycerol (14-methyl-pentadecanoyl, iso-C16) + Diphosphate  (cytosol)
   Genes: ERR2221288.contigs.RAST.CDS.72

56. isohexadecanoyl-CDPdiacylglycerolsn-glycerol-3-phosphate 3-phosphatidyltransferase (PGSAI16), EC 2.7.8.5
   CDP-1,2-diisohexadecanoylglycerol (14-methyl-pentadecanoyl, iso-C16) + Glycerol 3-phosphate => CMP + H+ + Phosphatidylglycerophosphate (14-methylpentadecanoyl, iso-C16)  (cytosol)
   Genes: ERR2221288.contigs.RAST.CDS.922

57. isohexadecanoyl-Phosphatidylglycerophosphate phosphohydrolase (PGPPI16), EC 3.1.3.27
   H2O + Phosphatidylglycerophosphate (14-methylpentadecanoyl, iso-C16) => Phosphatidylglycerol (14-methylpentadecanoyl, iso-C16) + phosphate  (cytosol)
   Genes: ERR2221288.contigs.RAST.CDS.765

58. isohexadecanoyl-glycerol-3-phosphate O-acyltransferase (G3PATI16), EC 2.3.1.15
   Glycerol 3-phosphate + H+ + fa6coa,Iso-C16:0 CoA Isohexadecanoyl-CoA => 1-isohexadecanoyl-sn-glycerol 3-phosphate (14-methyl-pentadecanoyl, iso-C16) + CoA  (cytosol)
   Genes: ERR2221288.contigs.RAST.CDS.661 and ERR2221288.contigs.RAST.CDS.1170

59. anteisopentadecanoyl-1-acylglycerol-3-phosphate O-acyltransferase (ACOAAGPATAI15), EC 2.3.1.51
   1-anteisopentadecanoyl-sn-glycerol 3-phosphate (12-methyl-tetradecanoyl, anteiso-C15) + fa4coa,Anteiso-C15:0 CoA Anteisopentadecanoyl-CoA => CoA + H+ + 1,2-dianteisopentadecanoyl-sn-glycerol 3-phosphate (12-methyl-tetradecanoyl, anteiso-C15)  (cytosol)
   Genes: ERR2221288.contigs.RAST.CDS.1799

60. anteisopentadecanoyl-phosphatidate cytidylyltransferase (DASYNAI15), EC 2.7.7.41
   CTP + H+ + 1,2-dianteisopentadecanoyl-sn-glycerol 3-phosphate (12-methyl-tetradecanoyl, anteiso-C15) => CDP-1,2-dianteisopentadecanoylglycerol (12-methyl-tetradecanoyl, anteiso-C15) + Diphosphate  (cytosol)
   Genes: ERR2221288.contigs.RAST.CDS.72

61. anteisopentadecanoyl-CDPdiacylglycerolsn-glycerol-3-phosphate 3-phosphatidyltransferase (PGSAAI15), EC 2.7.8.5
   CDP-1,2-dianteisopentadecanoylglycerol (12-methyl-tetradecanoyl, anteiso-C15) + Glycerol 3-phosphate => CMP + H+ + Phosphatidylglycerophosphate (12-methyl-tetradecanoyl, anteiso-C15)  (cytosol)
   Genes: ERR2221288.contigs.RAST.CDS.922

62. anteisopentadecanoyl-Phosphatidylglycerophosphate phosphohydrolase (PGPPAI15), EC 3.1.3.27
   H2O + Phosphatidylglycerophosphate (12-methyl-tetradecanoyl, anteiso-C15) => Phosphatidylglycerol (12-methyl-tetradecanoyl, anteiso-C15) + phosphate  (cytosol)
   Genes: ERR2221288.contigs.RAST.CDS.765

63. anteisopentadecanoyl-glycerol-3-phosphate O-acyltransferase (G3PATAI15), EC 2.3.1.15
   fa4coa,Anteiso-C15:0 CoA Anteisopentadecanoyl-CoA + Glycerol 3-phosphate + H+ => 1-anteisopentadecanoyl-sn-glycerol 3-phosphate (12-methyl-tetradecanoyl, anteiso-C15) + CoA  (cytosol)
   Genes: ERR2221288.contigs.RAST.CDS.1170 and ERR2221288.contigs.RAST.CDS.661

64. anteisoheptadecanoyl-1-acylglycerol-3-phosphate O-acyltransferase (ACOAAGPATAI17), EC 2.3.1.51
   1-anteisoheptadecanoyl-sn-glycerol 3-phosphate (14-methyl-hexadecanoyl, anteiso-C17) + fa12coa,Anteiso-C17:0 CoA Anteisoheptadecanoyl-CoA => CoA + 1,2-dianteisoheptadecanoyl-sn-glycerol 3-phosphate (14-methyl-hexadecanoyl, anteiso-C17)  (cytosol)
   Genes: ERR2221288.contigs.RAST.CDS.1799

65. anteisoheptadecanoyl-phosphatidate cytidylyltransferase (DASYNAI17), EC 2.7.7.41
   CTP + H+ + 1,2-dianteisoheptadecanoyl-sn-glycerol 3-phosphate (14-methyl-hexadecanoyl, anteiso-C17) => CDP-1,2-dianteisoheptadecanoylglycerol (14-methyl-hexadecanoyl, anteiso-C17) + Diphosphate  (cytosol)
   Genes: ERR2221288.contigs.RAST.CDS.72

66. anteisoheptadecanoyl-CDPdiacylglycerolsn-glycerol-3-phosphate 3-phosphatidyltransferase (PGSAAI17), EC 2.7.8.5
   CDP-1,2-dianteisoheptadecanoylglycerol (14-methyl-hexadecanoyl, anteiso-C17) + Glycerol 3-phosphate => CMP + H+ + Phosphatidylglycerophosphate (14-methyl-hexadecanoyl, anteiso-C17)  (cytosol)
   Genes: ERR2221288.contigs.RAST.CDS.922

67. anteisoheptadecanoyl-Phosphatidylglycerophosphate phosphohydrolase (PGPPAI17), EC 3.1.3.27
   H2O + Phosphatidylglycerophosphate (14-methyl-hexadecanoyl, anteiso-C17) => Phosphatidylglycerol (14-methyl-hexadecanoyl, anteiso-C17) + phosphate  (cytosol)
   Genes: ERR2221288.contigs.RAST.CDS.765

68. anteisoheptadecanoyl-CDPdiacylglycerol-serine O-phosphatidyltransferase (PSSAAI17), EC 2.7.8.8
   CDP-1,2-dianteisoheptadecanoylglycerol (14-methyl-hexadecanoyl, anteiso-C17) + L-serine => CMP + H+ + Phosphatidylserine (14-methyl-hexadecanoyl, anteiso-C17)  (cytosol)

69. anteisoheptadecanoyl-phosphatidylserine decarboxylase (PSDAI17), EC 4.1.1.65
   H+ + Phosphatidylserine (14-methyl-hexadecanoyl, anteiso-C17) => CO2 + Phosphatidylethanolamine (14-methyl-hexadecanoyl, anteiso-C17)  (cytosol)

70. anteisoheptadecanoyl-glycerol-3-phosphate O-acyltransferase (G3PATAI17), EC 2.3.1.15
   fa12coa,Anteiso-C17:0 CoA Anteisoheptadecanoyl-CoA + Glycerol 3-phosphate => 1-anteisoheptadecanoyl-sn-glycerol 3-phosphate (14-methyl-hexadecanoyl, anteiso-C17) + CoA  (cytosol)
   Genes: ERR2221288.contigs.RAST.CDS.1170 and ERR2221288.contigs.RAST.CDS.661

71. apolipoprotein N acyl transferase (APAT), EC 2.3.1.-
   Acetyl-CoA + H2O + 2,3,4,5-Tetrahydrodipicolinate <=> N Acetyl L 2 amino 6 oxopimelate + CoA  (cytosol)
   Genes: ERR2221288.contigs.RAST.CDS.1034

72. diacylglycerol kinase (n-C12:0) (DAGK120), EC 2.7.1.107
   1,2-Diacyl-sn-glycerol (didodecanoyl, n-C12:0) + ATP => ADP + H+ + 1,2-didodecanoyl-sn-glycerol 3-phosphate  (cytosol)
   Genes: ERR2221288.contigs.RAST.CDS.1413

73. CDP-diacylglycerol synthetase (n-C12:0) (DASYN120), EC 2.7.7.41
   CTP + H+ + 1,2-didodecanoyl-sn-glycerol 3-phosphate => CDP-1,2-didodecanoylglycerol + Diphosphate  (cytosol)
   Genes: ERR2221288.contigs.RAST.CDS.72

74. Phosphatidylglycerol synthase (n-C12:0) (PGSA120), EC 2.7.8.5
   CDP-1,2-didodecanoylglycerol + Glycerol 3-phosphate => CMP + H+ + Phosphatidylglycerophosphate (didodecanoyl, n-C12:0)  (cytosol)
   Genes: ERR2221288.contigs.RAST.CDS.922

75. phosphatidylglycerol phosphate phosphatase (n-C14:0) (PGPP120), EC 3.1.3.27
   H2O + Phosphatidylglycerophosphate (didodecanoyl, n-C12:0) => Phosphatidylglycerol (didodecanoyl, n-C12:0) + phosphate  (cytosol)
   Genes: ERR2221288.contigs.RAST.CDS.765

76. diacylglycerol kinase (n-C14:0) (DAGK140), EC 2.7.1.107
   1,2-Diacyl-sn-glycerol (ditetradecanoyl, n-C14:0) + ATP => ADP + H+ + 1,2-ditetradecanoyl-sn-glycerol 3-phosphate  (cytosol)
   Genes: ERR2221288.contigs.RAST.CDS.1413

77. diacylglycerol kinase (n-C14:1) (DAGK141), EC 2.7.1.107
   1,2-Diacyl-sn-glycerol (ditetradec-7-enoyl, n-C14:1) + ATP => ADP + H+ + 1,2-ditetradec-7-enoyl-sn-glycerol 3-phosphate  (cytosol)
   Genes: ERR2221288.contigs.RAST.CDS.1413

78. CDP-diacylglycerol synthetase (n-C14:1) (DASYN141), EC 2.7.7.41
   CTP + H+ + 1,2-ditetradec-7-enoyl-sn-glycerol 3-phosphate => CDP-1,2-ditetradec-7-enoylglycerol + Diphosphate  (cytosol)
   Genes: ERR2221288.contigs.RAST.CDS.72

79. Phosphatidylglycerol synthase (n-C14:1) (PGSA141), EC 2.7.8.5
   CDP-1,2-ditetradec-7-enoylglycerol + Glycerol 3-phosphate => CMP + H+ + Phosphatidylglycerophosphate (ditetradec-7-enoyl, n-C14:1)  (cytosol)
   Genes: ERR2221288.contigs.RAST.CDS.922

80. phosphatidylglycerol phosphate phosphatase (n-C14:1) (PGPP141), EC 3.1.3.27
   H2O + Phosphatidylglycerophosphate (ditetradec-7-enoyl, n-C14:1) => Phosphatidylglycerol (ditetradec-7-enoyl, n-C14:1) + phosphate  (cytosol)
   Genes: ERR2221288.contigs.RAST.CDS.765

81. diacylglycerol kinase (n-C16:0) (DAGK160), EC 2.7.1.107
   1,2-Diacyl-sn-glycerol (dihexadecanoyl, n-C16:0) + ATP => ADP + H+ + 1,2-dihexadecanoyl-sn-glycerol 3-phosphate  (cytosol)
   Genes: ERR2221288.contigs.RAST.CDS.1413

82. diacylglycerol kinase (n-C16:1) (DAGK161), EC 2.7.1.107
   1,2-Diacyl-sn-glycerol (dihexadec-9-enoyl, n-C16:1) + ATP => ADP + H+ + 1,2-dihexadec-9-enoyl-sn-glycerol 3-phosphate  (cytosol)
   Genes: ERR2221288.contigs.RAST.CDS.1413

83. CDP-diacylglycerol synthetase (n-C16:1) (DASYN161), EC 2.7.7.41
   CTP + H+ + 1,2-dihexadec-9-enoyl-sn-glycerol 3-phosphate => CDP-1,2-dihexadec-9-enoylglycerol + Diphosphate  (cytosol)
   Genes: ERR2221288.contigs.RAST.CDS.72

84. Phosphatidylglycerol synthase (n-C16:1) (PGSA161), EC 2.7.8.5
   CDP-1,2-dihexadec-9-enoylglycerol + Glycerol 3-phosphate => CMP + H+ + Phosphatidylglycerophosphate (dihexadec-9-enoyl, n-C16:1)  (cytosol)
   Genes: ERR2221288.contigs.RAST.CDS.922

85. phosphatidylglycerol phosphate phosphatase (n-C16:1) (PGPP161), EC 3.1.3.27
   H2O + Phosphatidylglycerophosphate (dihexadec-9-enoyl, n-C16:1) => Phosphatidylglycerol (dihexadec-9-enoyl, n-C16:1) + phosphate  (cytosol)
   Genes: ERR2221288.contigs.RAST.CDS.765

86. diacylglycerol kinase (n-C18:0) (DAGK180), EC 2.7.1.107
   1,2-Diacyl-sn-glycerol (dioctadecanoyl, n-C18:0) + ATP => ADP + H+ + 1,2-dioctadecanoyl-sn-glycerol 3-phosphate  (cytosol)
   Genes: ERR2221288.contigs.RAST.CDS.1413

87. diacylglycerol kinase (n-C18:1) (DAGK181), EC 2.7.1.107
   1,2-Diacyl-sn-glycerol (dioctadec-11-enoyl, n-C18:1) + ATP => ADP + H+ + 1,2-dioctadec-11-enoyl-sn-glycerol 3-phosphate  (cytosol)
   Genes: ERR2221288.contigs.RAST.CDS.1413

88. CDP-diacylglycerol synthetase (n-C18:1) (DASYN181), EC 2.7.7.41
   CTP + H+ + 1,2-dioctadec-11-enoyl-sn-glycerol 3-phosphate => CDP-1,2-dioctadec-11-enoylglycerol + Diphosphate  (cytosol)
   Genes: ERR2221288.contigs.RAST.CDS.72

89. Phosphatidylglycerol synthase (n-C18:1) (PGSA181), EC 2.7.8.5
   CDP-1,2-dioctadec-11-enoylglycerol + Glycerol 3-phosphate => CMP + H+ + Phosphatidylglycerophosphate (dioctadec-11-enoyl, n-C18:1)  (cytosol)
   Genes: ERR2221288.contigs.RAST.CDS.922

90. phosphatidylglycerol phosphate phosphatase (n-C18:1) (PGPP181), EC 3.1.3.27
   H2O + Phosphatidylglycerophosphate (dioctadec-11-enoyl, n-C18:1) => Phosphatidylglycerol (dioctadec-11-enoyl, n-C18:1) + phosphate  (cytosol)
   Genes: ERR2221288.contigs.RAST.CDS.765

91. Glycerophosphodiester Phosphodiesterase (Glycerophosphocholine) (GPDDA1), EC 3.1.4.2, 3.1.4.46
   sn-Glycero-3-phosphocholine + H2O => Choline + Glycerol 3-phosphate + H+  (cytosol)
   Genes: ERR2221288.contigs.RAST.CDS.14 or ERR2221288.contigs.RAST.CDS.1895

92. glycerol-3-phosphate acyltransferase (C12:0) (G3PAT120), EC 2.3.1.15
   Dodecanoyl-ACP (n-C12:0ACP) + Glycerol 3-phosphate => 1-acyl-sn-glycerol 3-phosphate(2-) + acyl carrier protein  (cytosol)
   Genes: ERR2221288.contigs.RAST.CDS.1170 and ERR2221288.contigs.RAST.CDS.661

93. 1-tetradecanoyl-sn-glycerol 3-phosphate O-acyltransferase (n-C12:0) (AGPAT120), EC 2.3.1.51
   1-acyl-sn-glycerol 3-phosphate(2-) + Dodecanoyl-ACP (n-C12:0ACP) => acyl carrier protein + 1,2-didodecanoyl-sn-glycerol 3-phosphate  (cytosol)
   Genes: ERR2221288.contigs.RAST.CDS.1799

94. glycerol-3-phosphate acyltransferase (C14:0) (G3PAT140), EC 2.3.1.15
   Glycerol 3-phosphate + Myristoyl-ACP (n-C14:0ACP) => 1-tetradecanoyl-sn-glycerol 3-phosphate + acyl carrier protein  (cytosol)
   Genes: ERR2221288.contigs.RAST.CDS.661 and ERR2221288.contigs.RAST.CDS.1170

95. 1-tetradecanoyl-sn-glycerol 3-phosphate O-acyltransferase (n-C14:0) (AGPAT140), EC 2.3.1.51
   1-tetradecanoyl-sn-glycerol 3-phosphate + Myristoyl-ACP (n-C14:0ACP) => acyl carrier protein + 1,2-ditetradecanoyl-sn-glycerol 3-phosphate  (cytosol)
   Genes: ERR2221288.contigs.RAST.CDS.1799

96. glycerol-3-phosphate acyltransferase (C14:1) (G3PAT141), EC 2.3.1.15
   Glycerol 3-phosphate + cis-tetradec-7-enoyl-[acyl-carrier protein] (n-C14:1) => 1-tetradec-7-enoyl-sn-glycerol 3-phosphate + acyl carrier protein  (cytosol)
   Genes: ERR2221288.contigs.RAST.CDS.1170 and ERR2221288.contigs.RAST.CDS.661

97. 1-tetradec-7-enoyl-sn-glycerol 3-phosphate O-acyltransferase (n-C14:1) (AGPAT141), EC 2.3.1.51
   1-tetradec-7-enoyl-sn-glycerol 3-phosphate + cis-tetradec-7-enoyl-[acyl-carrier protein] (n-C14:1) => acyl carrier protein + 1,2-ditetradec-7-enoyl-sn-glycerol 3-phosphate  (cytosol)
   Genes: ERR2221288.contigs.RAST.CDS.1799

98. glycerol-3-phosphate acyltransferase (C16:0) (G3PAT160), EC 2.3.1.15
   Glycerol 3-phosphate + Palmitoyl-ACP (n-C16:0ACP) => 1-hexadecanoyl-sn-glycerol 3-phosphate + acyl carrier protein  (cytosol)
   Genes: ERR2221288.contigs.RAST.CDS.1170 and ERR2221288.contigs.RAST.CDS.661

99. 1-hexadecanoyl-sn-glycerol 3-phosphate O-acyltransferase (n-C16:0) (AGPAT160), EC 2.3.1.51
   1-hexadecanoyl-sn-glycerol 3-phosphate + Palmitoyl-ACP (n-C16:0ACP) => acyl carrier protein + 1,2-dihexadecanoyl-sn-glycerol 3-phosphate  (cytosol)
   Genes: ERR2221288.contigs.RAST.CDS.1799

100. glycerol-3-phosphate acyltransferase (C16:1) (G3PAT161), EC 2.3.1.15
   Glycerol 3-phosphate + cis-hexadec-9-enoyl-[acyl-carrier protein] (n-C16:1) => 1-hexadec-9-enoyl-sn-glycerol 3-phosphate + acyl carrier protein  (cytosol)
   Genes: ERR2221288.contigs.RAST.CDS.661 and ERR2221288.contigs.RAST.CDS.1170

101. 1-hexadec-7-enoyl-sn-glycerol 3-phosphate O-acyltransferase (n-C16:1) (AGPAT161), EC 2.3.1.51
   1-hexadec-9-enoyl-sn-glycerol 3-phosphate + cis-hexadec-9-enoyl-[acyl-carrier protein] (n-C16:1) => acyl carrier protein + 1,2-dihexadec-9-enoyl-sn-glycerol 3-phosphate  (cytosol)
   Genes: ERR2221288.contigs.RAST.CDS.1799

102. glycerol-3-phosphate acyltransferase (C18:0) (G3PAT180), EC 2.3.1.15
   Glycerol 3-phosphate + Octadecanoyl-ACP (n-C18:0ACP) => 1-octadecanoyl-sn-glycerol 3-phosphate + acyl carrier protein  (cytosol)
   Genes: ERR2221288.contigs.RAST.CDS.661 and ERR2221288.contigs.RAST.CDS.1170

103. 1-octadecanoyl-sn-glycerol 3-phosphate O-acyltransferase (n-C18:0) (AGPAT180), EC 2.3.1.51
   1-octadecanoyl-sn-glycerol 3-phosphate + Octadecanoyl-ACP (n-C18:0ACP) => acyl carrier protein + 1,2-dioctadecanoyl-sn-glycerol 3-phosphate  (cytosol)
   Genes: ERR2221288.contigs.RAST.CDS.1799

104. glycerol-3-phosphate acyltransferase (C18:1) (G3PAT181), EC 2.3.1.15
   Glycerol 3-phosphate + cis-octadec-11-enoyl-[acyl-carrier protein] (n-C18:1) => 1-octadec-11-enoyl-sn-glycerol 3-phosphate + acyl carrier protein  (cytosol)
   Genes: ERR2221288.contigs.RAST.CDS.661 and ERR2221288.contigs.RAST.CDS.1170

105. 1-octadec-7-enoyl-sn-glycerol 3-phosphate O-acyltransferase (n-C18:1) (AGPAT181), EC 2.3.1.51
   1-octadec-11-enoyl-sn-glycerol 3-phosphate + cis-octadec-11-enoyl-[acyl-carrier protein] (n-C18:1) => acyl carrier protein + 1,2-dioctadec-11-enoyl-sn-glycerol 3-phosphate  (cytosol)
   Genes: ERR2221288.contigs.RAST.CDS.1799

106. glycerol-3-phosphate cytidylyltransferase (G3PCT), EC 2.7.7.39
   CTP + Glycerol 3-phosphate + H+ => CDPglycerol + Diphosphate  (cytosol)

107. Glycerol-3-Phosphate Dehydrogenase (NAD) (G3PD1), EC 1.1.1.94
   Glycerol 3-phosphate + NAD+ <=> Dihydroxyacetone phosphate + H+ + NADH  (cytosol)
   Genes: ERR2221288.contigs.RAST.CDS.1039

108. glycerol-3-phosphate dehydrogenase (NADP) (G3PD2), EC 1.1.1.94
   Glycerol 3-phosphate + NADP+ => Dihydroxyacetone phosphate + H+ + NADPH  (cytosol)
   Genes: ERR2221288.contigs.RAST.CDS.1039

109. Glycerophosphodiester phosphodiesterase (Glycerophosphoethanolamine) (GPDDA2), EC 3.1.4.46
   sn-Glycero-3-phosphoethanolamine + H2O => Ethanolamine + Glycerol 3-phosphate + H+  (cytosol)
   Genes: ERR2221288.contigs.RAST.CDS.14 or ERR2221288.contigs.RAST.CDS.1895

110. Glycerophosphodiester phosphodiesterase (Glycerophosphoglycerol) (GPDDA4), EC 3.1.4.46
   Glycerophosphoglycerol + H2O => Glycerol 3-phosphate + Glycerol + H+  (cytosol)
   Genes: ERR2221288.contigs.RAST.CDS.1895 or ERR2221288.contigs.RAST.CDS.14

111. anteisoheptadecanoyl-Diacylglycerol kinase (IAHDGK), EC 2.7.1.107
   1,2-Dianteisoheptadecanoyl-sn-glycerol + ATP => ADP + H+ + 1,2-dianteisoheptadecanoyl-sn-glycerol 3-phosphate (14-methyl-hexadecanoyl, anteiso-C17)  (cytosol)
   Genes: ERR2221288.contigs.RAST.CDS.1413

112. anteisopentadecanoyl-Diacylglycerol kinase (IAPDGK), EC 2.7.1.107
   1,2-Dianteisopentadecanoyl-sn-glycerol + ATP => ADP + H+ + 1,2-dianteisopentadecanoyl-sn-glycerol 3-phosphate (12-methyl-tetradecanoyl, anteiso-C15)  (cytosol)
   Genes: ERR2221288.contigs.RAST.CDS.1413

113. isoheptadecanoyl-Diacylglycerol kinase (IHDGK), EC 2.7.1.107
   1,2-Diisoheptadecanoyl-sn-glycerol + ATP => ADP + H+ + 1,2-diisoheptadecanoyl-sn-glycerol 3-phosphate (15-methyl-hexadecanoyl, iso-C17)  (cytosol)
   Genes: ERR2221288.contigs.RAST.CDS.1413

114. isohexadecanoyl-Diacylglycerol kinase (IHXDGK), EC 2.7.1.107
   1,2-Diisohexadecanoyl-sn-glycerol + ATP => ADP + H+ + 1,2-diisohexadecanoyl-sn-glycerol 3-phosphate (14-methyl-pentadecanoyl, iso-C16)  (cytosol)
   Genes: ERR2221288.contigs.RAST.CDS.1413

115. isopentadecanoyl-Diacylglycerol kinase (IPDGK), EC 2.7.1.107
   1,2-Diisopentadecanoyl-sn-glycerol + ATP => ADP + H+ + 1,2-diisopentadecanoyl-sn-glycerol 3-phosphate (13-methyl-tetradecanoyl, iso-C15)  (cytosol)
   Genes: ERR2221288.contigs.RAST.CDS.1413

116. isotetradecanoyl-Diacylglycerol kinase (ITDGK), EC 2.7.1.107
   1,2-Diisotetradecanoyl-sn-glycerol + ATP => ADP + H+ + 1,2-diisotetradecanoyl-sn-glycerol 3-phosphate (12-methyl-tridecanoyl, iso-C14)  (cytosol)
   Genes: ERR2221288.contigs.RAST.CDS.1413

Genes: ERR2221288.contigs.RAST.CDS.356, ERR2221288.contigs.RAST.CDS.337, ERR2221288.contigs.RAST.CDS.345, ERR2221288.contigs.RAST.CDS.1799, ERR2221288.contigs.RAST.CDS.1034, ERR2221288.contigs.RAST.CDS.684, ERR2221288.contigs.RAST.CDS.1413, ERR2221288.contigs.RAST.CDS.72, ERR2221288.contigs.RAST.CDS.1170, ERR2221288.contigs.RAST.CDS.661, ERR2221288.contigs.RAST.CDS.1039, ERR2221288.contigs.RAST.CDS.1682, ERR2221288.contigs.RAST.CDS.315, ERR2221288.contigs.RAST.CDS.14, ERR2221288.contigs.RAST.CDS.1895, ERR2221288.contigs.RAST.CDS.765, ERR2221288.contigs.RAST.CDS.922